Amino acid metabolism > biosynthesis > aspartate family > aspartate-derived amino acids > methionine
Pisum sativum, MapMan bin assignment (PLAZA 5.0)

Identifier: 4.1.2.2.6
Parent bin: Amino acid metabolism > biosynthesis > aspartate family > aspartate-derived amino acids
Child terms with annotated genes: Amino acid metabolism > biosynthesis > aspartate family > aspartate-derived amino acids > methionine > transsulfuration pathway (2); Amino acid metabolism > biosynthesis > aspartate family > aspartate-derived amino acids > methionine > L-homocysteine S-methyltransferase activities (3); Amino acid metabolism > biosynthesis > aspartate family > aspartate-derived amino acids > methionine > S-methylmethionine cycle (4); Amino acid metabolism > biosynthesis > aspartate family > aspartate-derived amino acids > methionine > salvage pathway (7)

Amino acid metabolism > biosynthesis > aspartate family > aspartate-derived amino acids > methionine > transsulfuration pathway (2):
- Psat6g070960
- Psat3g199280

Amino acid metabolism > biosynthesis > aspartate family > aspartate-derived amino acids > methionine > L-homocysteine S-methyltransferase activities (3):
Psat3g086760, Psat5g113080, Psat1g090760

Amino acid metabolism > biosynthesis > aspartate family > aspartate-derived amino acids > methionine > S-methylmethionine cycle (4):
- Psat1g223680
- Psat0s5069g0040
- Psat3g062800
- Psat2g083320

Amino acid metabolism > biosynthesis > aspartate family > aspartate-derived amino acids > methionine > salvage pathway (7):
Psat6g204200, Psat1g135040, Psat6g204320, Psat6g217600, Psat5g242200, Psat5g003520, Psat6g217400
